L-phenylalanine biosynthesis in Ralstonia insidiosa

Class: Amino-acid biosynthesis. Proteins placed by automatic annotation (unreviewed entries).

Sub-pathway: phenylpyruvate from prephenate
Step 1 of 1: prephenate dehydratase (EC 4.2.1.51); chorismate mutase (EC 5.4.99.5). Genes: A9Y76_12225 (A0A191ZYE3)
  prephenate + H(+) = 3-phenylpyruvate + CO2 + H2O [RHEA:21648]
  chorismate = prephenate [RHEA:13897]
